FMN biosynthesis in Vibrio albus

Class: Cofactor biosynthesis. Proteins placed by automatic annotation (unreviewed entries).

Sub-pathway: FMN from riboflavin (ATP route)
Step 1 of 1: riboflavin kinase (EC 2.7.1.26); FAD synthase (EC 2.7.7.2). Genes: DI392_16985 (A0A2U3B5J9)
  riboflavin + ATP = FMN + ADP + H(+) [RHEA:14357]
  FMN + ATP + H(+) = FAD + diphosphate [RHEA:17237]
